A KEGG organism pathway
Organism: Lysinibacillus fusiformis (Prokaryotes > Bacteria > Bacilli > Lysinibacillus)
Derived from the reference map by orthology, which does not show that the pathway is active here.

## Genes
- HR49_17960: DNA mismatch repair protein MutS [K03555]
- HR49_06670: recombination and DNA strand exchange inhibitor protein [K07456]
- HR49_14975: mannonate oxidoreductase [K07456]
- HR49_17955: DNA mismatch repair protein MutL [K03572]
- HR49_03450: ATP-dependent DNA helicase PcrA [K03657; EC 5.6.2.4]
- HR49_11645: helicase UvrD [K03657; EC 5.6.2.4]
- HR49_00545: helicase [K03657; EC 5.6.2.4]
- HR49_21715: DNA helicase [K03657; EC 5.6.2.4]
- HR49_08930: exodeoxyribonuclease VII large subunit [K03601; EC 3.1.11.6]
- HR49_08935: exodeoxyribonuclease VII small subunit [K03602; EC 3.1.11.6]
- HR49_07320: recombinase RecJ [K07462; EC 3.1.-.-]
- HR49_20875: single-stranded DNA-binding protein [K03111]
- HR49_00180: single-stranded DNA-binding protein [K03111]
- HR49_06365: DNA polymerase III subunit epsilon [K02337; EC 2.7.7.7]
- polC (HR49_18305): DNA polymerase III PolC [K03763; EC 2.7.7.7]
- HR49_00085: DNA polymerase III subunit beta [K02338; EC 2.7.7.7]
- HR49_23670: DNA polymerase III subunit gamma/tau [K02343; EC 2.7.7.7]
- HR49_07660: DNA polymerase III subunit delta [K02340; EC 2.7.7.7]
- HR49_23605: DNA polymerase III subunit delta' [K02341; EC 2.7.7.7]
- ligA (HR49_03455): NAD-dependent DNA ligase LigA [K01972; EC 6.5.1.2]
- HR49_10985: DNA methyltransferase [K06223; EC 2.1.1.72]
- HR49_11070: DNA methyltransferase [K06223; EC 2.1.1.72]

This pathway is Mismatch repair - Lysinibacillus fusiformis.
KEGG pathway lfu03430
Class: Genetic Information Processing > Replication and repair

DNA mismatch repair (MMR) is a highly conserved biological pathway that plays a key role in maintaining genomic stability. MMR corrects DNA mismatches generated during DNA replication, thereby preventing mutations from becoming permanent in dividing cells. MMR also suppresses homologous recombination and was recently shown to play a role in DNA damage signaling. Defects in MMR are associated with genome-wide instability, predisposition to certain types of cancer including HNPCC, resistance to certain chemotherapeutic agents, and abnormalities in meiosis and sterility in mammalian systems. The Escherichia coli MMR pathway has been extensively studied and is well characterized. In E. coli, the mismatch-activated MutS-MutL-ATP complex licenses MutH to incise the nearest unmethylated GATC sequence. UvrD and an exonuclease generate a gap. This gap is filled by pol III and DNA ligase. The GATC sites are then methylated by Dam. Several human MMR proteins have been identified based on their homology to E. coli MMR proteins. These include human homologs of MutS and MutL. Although E. coli MutS and MutL proteins are homodimers, human MutS and MutL homologs are heterodimers. The role of hemimethylated dGATC sites as a signal for strand discrimination is not conserved from E. coli to human. Human MMR is presumed to be nick-directed in vivo, and is thought to discriminate daughter and template strands using a strand-specific nick.
